flavonol biosynthesis

Organism: Cicer arietinum ICC4958
Source: Carietinum_icc4958Cyc enzyme list, placed on PMN pathways by enzyme name (computationally predicted pathway/genome database)

Identifier: PWY-3101
Pathway class: Flavonol Biosynthesis
Linked pathways: (+)-dihydrokaempferol -> syringetin biosynthesis -> flavonoid biosynthesis
Evidence in the reference record: experimental
References: PMID 20357139

Summary (from the reference record of this pathway):
3 major flavonoids have been described from leaves of greenhouse grown Arabidopsis (ecotype Ws): (1) kaempferol-3-O-gentiobioside-7-rhamnoside, (2) kampferol 3-O-β-D-glucopyranoside-7-O-α-L-rhamnopyranoside and (3) kaempferol 3-O-α-L-rhamnopyranoside-7-O-α-L-rhmnopyranoside. The exact sequence of reactions is not known; here, one of the possibilities is given [PMID 10514319]. In seeds, quercetin is the primary flavonol and kaempferol is the main flavonol in whole flowers, discussed in [PMID 9112784].

Steps:
1. (+)-dihydrokaempferol + NADPH + dioxygen => (+)-taxifolin + NADP+ + H2O (EC 1.14.13.21; RXN-525)
   enzyme: flavonoid 3'-monooxygenase, encoded by Ca_24495, Ca_25261, Ca_02924, Ca_09744, Ca_10220, Ca_21382
2. (+)-taxifolin + dioxygen + NADPH + H+ => (+)-dihydromyricetin + NADP+ + H2O (EC 1.14.13; RXN-13718)
   no enzyme is linked to this step in the database
3. (+)-dihydrokaempferol + 2 dioxygen + 2 NADPH + H+ => (+)-dihydromyricetin + 2 NADP+ + 2 H2O (EC 1.14.13.88; RXN-7782)
   no enzyme is linked to this step in the database
4. (+)-dihydromyricetin + 2-oxoglutarate + dioxygen => myricetin + succinate + CO2 + H2O (EC 1.14.20.6; RXN-8450)
   no enzyme is linked to this step in the database
   follows step 2
5. (+)-dihydrokaempferol + 2-oxoglutarate + dioxygen => kaempferol + succinate + CO2 + H2O + H+ (EC 1.14.11.23; RXN1F-93)
   enzyme: Flavonol synthase, encoded by Ca_13212, Ca_20285, Ca_25270, Ca_01100, Ca_03425, Ca_03593, Ca_03595
6. kaempferol + NADPH + H+ + dioxygen => quercetin + NADP+ + H2O (EC 1.14.13.21; RXN-12510)
   no enzyme is linked to this step in the database
7. (+)-taxifolin + 2-oxoglutarate + dioxygen => quercetin + succinate + CO2 + H2O (EC 1.14.20.6; RXN-527)
   enzyme: Flavonol synthase, encoded by Ca_13212, Ca_20285, Ca_25270, Ca_01100, Ca_03425, Ca_03593, Ca_03595
   follows step 1

Genes (13): Ca_24495, Ca_25261, Ca_02924, Ca_09744, Ca_10220, Ca_21382, Ca_13212, Ca_20285, Ca_25270, Ca_01100, Ca_03425, Ca_03593, Ca_03595
